Photosynthesis > calvin cycle > phosphopentose epimerase
Eucalyptus grandis, MapMan bin assignment (PLAZA 5.0)

Identifier: 1.2.10
Parent bin: Photosynthesis > calvin cycle

Genes assigned to this bin (2):
- LOC104420003 (ribulose-phosphate 3-epimerase, chloroplastic)
- LOC104425987 (ribulose-phosphate 3-epimerase, chloroplastic)
